triacylglycerol degradation

Organism: Capsella grandiflora
Source: CgrandifloraCyc enzyme list, placed on PMN pathways by enzyme name (computationally predicted pathway/genome database)

Steps:
1. a triacyl-sn-glycerol + H2O => a 1,2-diacyl-sn-glycerol + a fatty acid + H+ (EC 3.1.1.34, 3.1.1.3; TRIACYLGLYCEROL-LIPASE-RXN)
   enzyme: TGL1, encoded by Cagra.0133s0082, Cagra.0402s0079, Cagra.10198s0007, Cagra.11315s0001, Cagra.3166s0026, Cagra.0712s0006, Cagra.1033s0017, Cagra.6704s0006, Cagra.15036s0046, Cagra.2913s0002, Cagra.4091s0001, Cagra.0567s0019, Cagra.1730s0002, Cagra.9162s0003, Cagra.1268s0037, Cagra.6624s0004, Cagra.0926s0006, Cagra.13574s0001, Cagra.6845s0015, Cagra.1629s0075, Cagra.2989s0002, Cagra.1097s0011, Cagra.1721s0004, Cagra.24962s0001, Cagra.5414s0023, Cagra.1671s0208, Cagra.1671s0320, Cagra.1671s0209, Cagra.1671s0304, Cagra.7053s0008, Cagra.0147s0017, Cagra.3954s0013, Cagra.1418s0008, Cagra.0007s0026, Cagra.0959s0001, Cagra.0239s0050, Cagra.20236s0002, Cagra.1696s0022, Cagra.9536s0005, Cagra.4456s0011, Cagra.17910s0001, Cagra.1957s0001, Cagra.29156s0001, Cagra.0909s0026, Cagra.1225s0010, Cagra.0612s0033, Cagra.0096s0016, Cagra.4031s0042, Cagra.0605s0075, Cagra.1626s0011, Cagra.6133s0031, Cagra.0248s0001, Cagra.19171s0003, Cagra.19171s0004, Cagra.0154s0002, Cagra.0154s0021, Cagra.0202s0044, Cagra.0202s0013, Cagra.1365s0057, Cagra.1365s0115, Cagra.0812s0015, Cagra.1582s0019, Cagra.2428s0002, Cagra.7354s0007, Cagra.7354s0008, Cagra.7354s0009, Cagra.7354s0010, Cagra.5647s0050, Cagra.5647s0051, Cagra.7999s0004, Cagra.2097s0011, Cagra.2097s0012, Cagra.1508s0169, Cagra.2418s0011, Cagra.0578s0045, Cagra.7199s0002, Cagra.9568s0011, Cagra.2675s0013, Cagra.0799s0062, Cagra.0799s0065, Cagra.0799s0061, Cagra.0799s0063, Cagra.0799s0066, Cagra.0876s0025, Cagra.17899s0005
   enzyme: TriacylGlycerol Lipase, encoded by Cagra.0769s0017, Cagra.0769s0018, Cagra.4354s0023, Cagra.1582s0002, Cagra.1582s0003, Cagra.1582s0004
2. a 1,2-diacyl-sn-glycerol + H2O => a 2-acylglycerol + a fatty acid + H+ (EC 3.1.1.116, 3.1.1.79, 3.1.1.34; RXN-1602)
   no enzyme is linked to this step in the database
3. a 2-acylglycerol + H2O => glycerol + a fatty acid + H+ (EC 3.1.1.23, 3.1.1.79; RXN-7952)
   enzyme: 2-monoacylglycerol acylhydrolase, encoded by Cagra.0824s0111, Cagra.0193s0006, Cagra.3501s0117, Cagra.1671s0256, Cagra.4894s0003, Cagra.2527s0001, Cagra.1013s0039, Cagra.0909s0016, Cagra.4395s0020, Cagra.2192s0013, Cagra.2935s0001

Genes (102): Cagra.0133s0082, Cagra.0402s0079, Cagra.10198s0007, Cagra.11315s0001, Cagra.3166s0026, Cagra.0712s0006, Cagra.1033s0017, Cagra.6704s0006, Cagra.15036s0046, Cagra.2913s0002, Cagra.4091s0001, Cagra.0567s0019, Cagra.1730s0002, Cagra.9162s0003, Cagra.1268s0037, Cagra.6624s0004, Cagra.0926s0006, Cagra.13574s0001, Cagra.6845s0015, Cagra.0769s0017, Cagra.0769s0018, Cagra.1629s0075, Cagra.2989s0002, Cagra.1097s0011, Cagra.1721s0004, Cagra.24962s0001, Cagra.5414s0023, Cagra.1671s0208, Cagra.1671s0320, Cagra.1671s0209, Cagra.1671s0304, Cagra.7053s0008, Cagra.4354s0023, Cagra.0147s0017, Cagra.3954s0013, Cagra.1418s0008, Cagra.0007s0026, Cagra.0959s0001, Cagra.0239s0050, Cagra.20236s0002, Cagra.1696s0022, Cagra.9536s0005, Cagra.4456s0011, Cagra.17910s0001, Cagra.1957s0001, Cagra.29156s0001, Cagra.0909s0026, Cagra.1225s0010, Cagra.0612s0033, Cagra.0096s0016, Cagra.4031s0042, Cagra.0605s0075, Cagra.1626s0011, Cagra.6133s0031, Cagra.0248s0001, Cagra.19171s0003, Cagra.19171s0004, Cagra.0154s0002, Cagra.0154s0021, Cagra.0202s0044, Cagra.0202s0013, Cagra.1365s0057, Cagra.1365s0115, Cagra.0812s0015, Cagra.1582s0002, Cagra.1582s0003, Cagra.1582s0004, Cagra.1582s0019, Cagra.2428s0002, Cagra.7354s0007, Cagra.7354s0008, Cagra.7354s0009, Cagra.7354s0010, Cagra.5647s0050, Cagra.5647s0051, Cagra.7999s0004, Cagra.2097s0011, Cagra.2097s0012, Cagra.1508s0169, Cagra.2418s0011, Cagra.0578s0045, Cagra.7199s0002, Cagra.9568s0011, Cagra.2675s0013, Cagra.0799s0062, Cagra.0799s0065, Cagra.0799s0061, Cagra.0799s0063, Cagra.0799s0066, Cagra.0876s0025, Cagra.17899s0005, Cagra.0824s0111, Cagra.0193s0006, Cagra.3501s0117, Cagra.1671s0256, Cagra.4894s0003, Cagra.2527s0001, Cagra.1013s0039, Cagra.0909s0016, Cagra.4395s0020, Cagra.2192s0013, Cagra.2935s0001

Identifier: LIPAS-PWY
Synonyms: triacylglyceride degradation; triacylglycerol hydrolysis; lipolysis
Pathway class: Fatty Acid and Lipid Degradation
Linked pathways: a 1-monoglyceride -> monoacylglycerol metabolism; a triglyceride -> diacylglycerol and triacylglycerol biosynthesis
Evidence in the reference record: computational

Summary (from the reference record of this pathway):
Triacylglycerol (TAG) degradation is critical to many plants for which lipids rather than carbohydrates are the major seed storage reserves. The breakdown of the seed storage lipid provides carbon skeletons and energy that can drive postgerminative plant growth before the plant root system and photosynthetic capacity are fully established. TAG degradation occurs in the seed oil body where TAG is deposited and stored. The liberated free fatty acids are transported to glyoxysomes where they are converted to acetyl-CoAs via the beta oxidation pathway (fatty acid β-oxidation II (peroxisome)). The acetyl-CoAs are eventually converted to carbohydrates via glyoxylate cycle (superpathway of glyoxylate cycle and fatty acid degradation). It is generally thought that the hydrolytic attack of TAG primarily occurs at the sn-1 or sn-3 positions but not the sn-2 position. Sn-2 monoacylglycerols are naturally racemized to sn-1 monoacylglycerols to be completely hydrolyzed by monoacylglycerol lipases (pg255 in). Despite the importance of the pathway for plants, there is still not much known about the plant enzymes and genes of the pathway, especially di- and mono-acylglycerol lipases. To date, only an Arabidopsis triacylglycerol lipase has been biochemically and genetically proven to play a role in the breakdown of seed storage TAG during seed germination.
